MapMan bin: Protein biosynthesis > cytosolic ribosome > small subunit (SSU) > SSU proteome > RPS23 component
Species: Ostreococcus lucimarinus
Database: MapMan bin assignment (Mercator4 X4, Ensembl Plants 39)
Identifier: 17.1.2.1.24
Parent bin: Protein biosynthesis > cytosolic ribosome > small subunit (SSU) > SSU proteome

Genes assigned to this bin (1):
- RPS23 (Ribosomal protein S23, component of cytosolic 80S ribosome and 40S small subunit)
